Basal transcription factors - Panthera leo (lion)
KEGG pathway plez03022
Organism: Panthera leo (lion) (Eukaryotes > Animals > Mammals > Carnivora)
Derived from the reference map by orthology, which does not show that the pathway is active here.
Class: Genetic Information Processing > Transcription

Genes
CDK7 (122221090): cyclin-dependent kinase 7 [K02202; EC 2.7.11.22, 2.7.11.23]
TBPL1 (122220398): transcription initiation factor TFIID TATA-box-binding protein [K03120]
TBP (122220623): transcription initiation factor TFIID TATA-box-binding protein [K03120]
TBPL2 (122221339): transcription initiation factor TFIID TATA-box-binding protein [K03120]
GTF2I (122209895): transcription initiation factor TFII-I [K03121]
GTF2A2 (122221968): transcription initiation factor TFIIA small subunit [K03123]
GTF2B (122227893): transcription initiation factor TFIIB [K03124]
TAF12 (122227155): transcription initiation factor TFIID subunit 12 [K03126]
TAF13 (122227103): transcription initiation factor TFIID subunit 13 [K03127]
TAF2 (122210552): transcription initiation factor TFIID subunit 2 [K03128]
TAF4B (122203055): transcription initiation factor TFIID subunit 4 [K03129]
TAF4 (122215338): transcription initiation factor TFIID subunit 4 [K03129]
TAF5 (122201690): transcription initiation factor TFIID subunit 5 [K03130]
TAF5L (122201778): transcription initiation factor TFIID subunit 5 [K03130]
TAF6L (122199498): transcription initiation factor TFIID subunit 6 [K03131]
TAF6 (122210221): transcription initiation factor TFIID subunit 6 [K03131]
TAF7 (122219224): transcription initiation factor TFIID subunit 7 [K03132]
TAF10 (122199235): transcription initiation factor TFIID subunit 10 [K03134]
TAF11 (122219807): transcription initiation factor TFIID subunit 11 [K03135]
GTF2E1 (122229508): transcription initiation factor TFIIE subunit alpha [K03136]
GTF2E2 (122217469): transcription initiation factor TFIIE subunit beta [K03137]
GTF2F1 (122213832): transcription initiation factor TFIIF subunit alpha [K03138]
GTF2F2 (122210119): transcription initiation factor TFIIF subunit beta [K03139; EC 5.6.2.-]
GTF2H1 (122201468): transcription initiation factor TFIIH subunit 1 [K03141]
122221273: transcription initiation factor TFIIH subunit 2 [K03142]
GTF2H3 (122203585): transcription initiation factor TFIIH subunit 3 [K03143]
GTF2H4 (122219663): transcription initiation factor TFIIH subunit 4 [K03144]
CCNH (122222433): cyclin H [K06634]
MNAT1 (122222787): CDK-activating kinase assembly factor MAT1 [K10842]
ERCC3 (122228781): DNA excision repair protein ERCC-3 [K10843; EC 5.6.2.4]
ERCC2 (122208348): DNA excision repair protein ERCC-2 [K10844; EC 5.6.2.3]
GTF2H5 (122220536): TFIIH basal transcription factor complex TTD-A subunit [K10845]
122220751: transcription initiation factor TFIID subunit 9 [K14535]
TAF9 (122221192): transcription initiation factor TFIID subunit 9 [K14535]
TAF8 (122219906): transcription initiation factor TFIID subunit 8 [K14649]
TAF3 (122223843): transcription initiation factor TFIID subunit 3 [K14650]
TAF15 (122206117): transcription initiation factor TFIID subunit 15 [K14651]
